Organism: Mitsuokella multacida DSM 20544. Proteins placed by automatic annotation (unreviewed entries).

Sub-pathway: L-homoserine from L-aspartate
Step 1 of 3: aspartate kinase (EC 2.7.2.4). Genes: MITSMUL_03344 (C9KIU3)
  L-aspartate + ATP = 4-phospho-L-aspartate + ADP [RHEA:23776]
Step 2 of 3: aspartate-semialdehyde dehydrogenase (EC 1.2.1.11). Genes: asd (MITSMUL_03511, C9KK13)
  L-aspartate 4-semialdehyde + phosphate + NADP(+) = 4-phospho-L-aspartate + NADPH + H(+) [RHEA:24284]
Step 3 of 3: homoserine dehydrogenase (EC 1.1.1.3). Genes: MITSMUL_03329 (C9KIS8)
  L-homoserine + NADP(+) = L-aspartate 4-semialdehyde + NADPH + H(+) [RHEA:15761]

Sub-pathway: L-methionine from L-homocysteine (MetH route)
Step 1 of 1: methionine synthase (EC 2.1.1.13). Genes: MITSMUL_05450 (C9KQD5)
  (6S)-5-methyl-5,6,7,8-tetrahydrofolate + L-homocysteine = (6S)-5,6,7,8-tetrahydrofolate + L-methionine [RHEA:11172]

Sub-pathway: O-acetyl-L-homoserine from L-homoserine
Step 1 of 1: homoserine O-acetyltransferase (EC 2.3.1.31). Genes: metA (MITSMUL_03956, C9KL60)
  L-homoserine + acetyl-CoA = O-acetyl-L-homoserine + CoA [RHEA:13701]

Pathway: L-methionine biosynthesis via de novo pathway (amino-acid biosynthesis) in Mitsuokella multacida DSM 20544.
